Organism: Nitrogeniibacter mangrovi M9-3-2, genome GCF_010983895.1 (Betaproteobacteria); 7 of 9 orthologous groups of one pathway present.

- UbiC, Chorismate lyase (COG3161; EC 4.1.3.40): G3580_RS03335 (WP_173763917.1, 189 aa)
  chorismate = 4-hydroxybenzoate + pyruvate
- UbiA, 4-hydroxybenzoate polyprenyltransferase (COG0382; EC 2.5.1.39): G3580_RS03340 (WP_173763918.1, 290 aa)
  an all-trans-polyprenyl diphosphate + 4-hydroxybenzoate = a 4-hydroxy-3-(all-trans-polyprenyl)benzoate + diphosphate
- UbiD, 3-polyprenyl-4-hydroxybenzoate decarboxylase catalytic subunit (COG0043; EC 4.1.1.98): G3580_RS03350 (WP_173763920.1, 493 aa)
  a 4-hydroxy-3-(all-trans-polyprenyl)benzoate + H(+) = a 2-(all-trans-polyprenyl)phenol + CO2
- UbiH, 2-polyprenyl-6-methoxyphenol hydroxylase (COG0654; EC 1.14.13.240): G3580_RS05515 (WP_173764313.1, 379 aa), G3580_RS15205 (WP_228720685.1, 389 aa)
  a 2-(all-trans-polyprenyl)phenol + NADPH + O2 + H(+) = a 3-(all-trans-polyprenyl)benzene-1,2-diol + NADP(+) + H2O
- AarF, Probable protein kinase of UbiI (COG0661): G3580_RS02180 (WP_173763705.1, 510 aa), G3580_RS07035 (WP_217424621.1, 559 aa)
- UbiG, 2-polyprenyl-6-hydroxyphenol methylase (COG2227; EC 2.1.1.222): G3580_RS03060 (WP_173763864.1, 208 aa), G3580_RS04560 (WP_173764141.1, 290 aa), G3580_RS04635 (WP_173764154.1, 308 aa), G3580_RS06805 (WP_173764546.1, 231 aa), G3580_RS13010 (WP_217424492.1, 211 aa), G3580_RS16510 (WP_173767339.1, 274 aa)
  a 3-(all-trans-polyprenyl)benzene-1,2-diol + S-adenosyl-L-methionine = a 2-methoxy-6-(all-trans-polyprenyl)phenol + S-adenosyl-L-homocysteine + H(+)
- COQ7, Demethoxyubiquinone hydroxylase (COG2941; EC 1.14.99.60): G3580_RS14310 (WP_173766593.1, 206 aa)
  a 5-methoxy-2-methyl-3-(all-trans-polyprenyl)benzene-1,4-diol + AH2 + O2 = a 3-demethylubiquinol + A + H2O
Not found in this genome: UbiX (COG0163), COQ4 (COG5031)

Pathway or system: Ubiquinone biosynthesis.
